# Protein homeostasis > ubiquitin-proteasome system > 26S proteasome > 19S regulatory particle > non-ATPase components > regulatory component RPN12

Organism: Triticum aestivum
Source: MapMan bin assignment (PLAZA 5.0)

Genes assigned to this bin (10):
LOC123046483, LOC123054337, LOC123066099, LOC123088200, LOC123090876, LOC123095901, LOC123134627, LOC123149387, LOC123166911, LOC123190220

Identifier: 19.2.5.2.2.11
Parent bin: Protein homeostasis > ubiquitin-proteasome system > 26S proteasome > 19S regulatory particle > non-ATPase components
